Pyridoxal 5'-phosphate salvage in Christiangramia fulva

Class: Cofactor metabolism. Proteins placed by automatic annotation (unreviewed entries).

Sub-pathway: pyridoxal 5'-phosphate from pyridoxine 5'-phosphate
Step 1 of 1: pyridoxal 5'-phosphate synthase (EC 1.4.3.5). Genes: pdxH (C7S20_13180, A0A2R3Z771)
  pyridoxine 5'-phosphate + O2 = pyridoxal 5'-phosphate + H2O2 [RHEA:15149]
  pyridoxamine 5'-phosphate + O2 + H2O = pyridoxal 5'-phosphate + H2O2 + NH4(+) [RHEA:15817]
